L-glutamate biosynthesis via GLT pathway in Candida albicans WO-1

Class: Amino-acid biosynthesis. Proteins placed by automatic annotation (unreviewed entries).

Sub-pathway: L-glutamate from 2-oxoglutarate and L-glutamine (NAD(+) route)
Step 1 of 1: glutamate synthase (NADH) (EC 1.4.1.14). Genes: CAWG_00757 (C4YE07)
  2 L-glutamate + NAD(+) = L-glutamine + 2-oxoglutarate + NADH + H(+) [RHEA:13753]
